Pathway: Tyrosine metabolism - Xenorhabdus sp. TH1
KEGG pathway xet00350
Organism: Xenorhabdus sp. TH1 (Prokaryotes > Bacteria > Enterobacteria > Xenorhabdus)
Derived from the reference map by orthology, which does not show that the pathway is active here.
Only part of this genome's gene assignments is listed here.
Class: Metabolism > Amino acid metabolism

## Reactions
  L-Tyrosine <=> 3-(4-Hydroxyphenyl)pyruvate. L-Tyrosine + 2-Oxoglutarate <=> 3-(4-Hydroxyphenyl)pyruvate + L-Glutamate (R00734, EC 2.6.1.9). Catalysed by histidinol-phosphate aminotransferase: hisC (WDV74_10775).
  3,4-Dihydroxyphenylacetate <=> 2-Hydroxy-5-carboxymethylmuconate semialdehyde. 3,4-Dihydroxyphenylacetate + Oxygen <=> 2-Hydroxy-5-carboxymethylmuconate semialdehyde (R03303, EC 1.13.11.15). Catalysed by 3,4-dihydroxyphenylacetate 2,3-dioxygenase: hpaD (WDV74_12760).
  2-Hydroxy-5-carboxymethylmuconate semialdehyde <=> 5-Carboxymethyl-2-hydroxymuconate. 2-Hydroxy-5-carboxymethylmuconate semialdehyde + NAD+ + H2O <=> 5-Carboxymethyl-2-hydroxymuconate + NADH + H+ (R04418, EC 1.2.1.60). Catalysed by 5-carboxymethyl-2-hydroxymuconic-semialdehyde dehydrogenase: hpaE (WDV74_12755).
  4-Hydroxyphenylacetate => 3,4-Dihydroxyphenylacetate. 4-Hydroxyphenylacetate + Oxygen + NADH + H+ <=> 3,4-Dihydroxyphenylacetate + NAD+ + H2O (R02698, EC 1.14.14.9). Catalysed by 4-hydroxyphenylacetate 3-monooxygenase: hpaB (WDV74_12805); flavin reductase (NADH): hpaC (WDV74_12810).
  2-Hydroxyhepta-2,4-dienedioate => 2,4-Dihydroxyhept-2-enedioate. 2-Hydroxyhepta-2,4-dienedioate + H2O <=> 2,4-Dihydroxyhept-2-enedioate (R06897, EC 4.2.1.-). Catalysed by 2-oxo-hept-3-ene-1,7-dioate hydratase: hpaH (WDV74_12775).
  2,4-Dihydroxyhept-2-enedioate => Succinate semialdehyde. Succinate semialdehyde + Pyruvate <=> 2,4-Dihydroxyhept-2-enedioate (R01647, EC 4.1.2.52). Catalysed by 4-hydroxy-2-oxoheptanedioate aldolase: hpaI (WDV74_12780).
  2-Oxohept-3-enedioate => 2,4-Dihydroxyhept-2-enedioate. 2-Oxohept-3-enedioate + H2O <=> 2,4-Dihydroxyhept-2-enedioate (R04132, EC 4.2.1.-). Catalysed by 2-oxo-hept-3-ene-1,7-dioate hydratase: hpaH.
  3-Hydroxyphenylacetate => 3,4-Dihydroxyphenylacetate. 3-Hydroxyphenylacetate + Oxygen + NADH + H+ <=> 3,4-Dihydroxyphenylacetate + NAD+ + H2O (R03299, EC 1.14.14.9). Catalysed by 4-hydroxyphenylacetate 3-monooxygenase: hpaB; flavin reductase (NADH): hpaC.
  3,4-Dihydroxyphenylethyleneglycol <=> 3,4-Dihydroxymandelaldehyde. 3,4-Dihydroxyphenylethyleneglycol + NAD+ <=> 3,4-Dihydroxymandelaldehyde + NADH + H+ (R04880, EC 1.1.1.1). Catalysed by acetaldehyde dehydrogenase / alcohol dehydrogenase: adhE (WDV74_09160); alcohol dehydrogenase: yiaY (WDV74_10820).

## Other genes on the map
  WDV74_08660: tyrosine decarboxylase [K22330; EC 4.1.1.25]
